Organism: Megaselia scalaris. Proteins placed by automatic annotation (unreviewed entries).

Sub-pathway: (S)-allantoin from urate
Step 1 of 3: factor independent urate hydroxylase (EC 1.7.3.3). Genes: MESCA009270 (T1GZG9)
  urate + O2 + H2O = 5-hydroxyisourate + H2O2 [RHEA:21368]

Pathway: urate degradation (purine metabolism) in Megaselia scalaris.
